# RNA biosynthesis > RNA polymerase II-dependent transcription > transcription co-activation > MEDIATOR complex > regulatory kinase module

Organism: Triticum aestivum
Source: MapMan bin assignment (PLAZA 5.0)

RNA biosynthesis > RNA polymerase II-dependent transcription > transcription co-activation > MEDIATOR complex > regulatory kinase module > component MED12 (2):
LOC123106058, LOC123093877

RNA biosynthesis > RNA polymerase II-dependent transcription > transcription co-activation > MEDIATOR complex > regulatory kinase module > component MED13 (6):
- LOC123123908 (mediator of RNA polymerase II transcription subunit 13)
- LOC123054801 (mediator of RNA polymerase II transcription subunit 13)
- LOC123046975 (mediator of RNA polymerase II transcription subunit 13)
- LOC123114471 (mediator of RNA polymerase II transcription subunit 13)
- LOC123087461 (mediator of RNA polymerase II transcription subunit 13)
- LOC123190647 (mediator of RNA polymerase II transcription subunit 13)

RNA biosynthesis > RNA polymerase II-dependent transcription > transcription co-activation > MEDIATOR complex > regulatory kinase module > component CycC (7):
LOC123101218, LOC123104285, LOC123112545, LOC123122041, LOC123128708, LOC123138915, LOC123145834

Identifier: 15.3.4.4.4
Parent bin: RNA biosynthesis > RNA polymerase II-dependent transcription > transcription co-activation > MEDIATOR complex
Child terms with annotated genes: RNA biosynthesis > RNA polymerase II-dependent transcription > transcription co-activation > MEDIATOR complex > regulatory kinase module > component MED12 (2); RNA biosynthesis > RNA polymerase II-dependent transcription > transcription co-activation > MEDIATOR complex > regulatory kinase module > component MED13 (6); RNA biosynthesis > RNA polymerase II-dependent transcription > transcription co-activation > MEDIATOR complex > regulatory kinase module > component CycC (7)
